One subsystem of EMBL GEMs Pseudoclavibacter helvolus G8, a genome-scale metabolic model of Pseudoclavibacter helvolus G8: 44 reactions and 1 gene.
The model file names no subsystems; reactions are grouped by the subsystem or pathway that their identifiers have in BiGG, VMH, KEGG or MetaCyc, so a group may be only a fragment of its pathway.

- L-alanine-D-glutamate-meso-2,6-diaminoheptanedioate [extracellular space] ⇌ L-alanine-D-glutamate-meso-2,6-diaminoheptanedioate [periplasm]. LalaDgluMdap (tripeptide) transport via diffusion (extracellular to periplasm), no gene assigned.
- L-alanine-D-glutamate-meso-2,6-diaminoheptanedioate-D-alanine [extracellular space] ⇌ L-alanine-D-glutamate-meso-2,6-diaminoheptanedioate-D-alanine [periplasm]. LalaDgluMdapDala (pentapeptide) transport via diffusion (extracellular to periplasm), no gene assigned.
- 5-Dehydro-D-gluconate [extracellular space] ⇌ 5-Dehydro-D-gluconate [periplasm]. 5-Dehydro-D-gluconate transport via diffusion (extracellular to periplasm), no gene assigned.
- Adenine [extracellular space] ⇌ Adenine [periplasm]. Adenine transport via diffusion (extracellular to periplasm), no gene assigned.
- 2-Oxoglutarate [extracellular space] ⇌ 2-Oxoglutarate [periplasm]. Alpha-ketoglutarate transport via diffusion (extracellular to periplasm), no gene assigned.
- L-Alanine [extracellular space] ⇌ L-Alanine [periplasm]. L-alanine transport via diffusion (extracellular to periplasm), no gene assigned.
- Allantoin [extracellular space] ⇌ Allantoin [periplasm]. Allantoin transport via diffusion (extracellular to periplasm), no gene assigned.
- N-Acetyl-D-glucosamine(anhydrous)N-Acetylmuramic acid [extracellular space] ⇌ N-Acetyl-D-glucosamine(anhydrous)N-Acetylmuramic acid [periplasm]. GlcNAc-anhMurNAc transport via diffusion (extracellular to periplasm), no gene assigned.
- Arsenite [extracellular space] ⇌ Arsenite [periplasm]. Arsenite transport via diffusion (extracellular to periplasm), no gene assigned.
- L-Aspartate [extracellular space] ⇌ L-Aspartate [periplasm]. L-aspartate transport via diffusion (extracellular to periplasm), no gene assigned.
- Beta-Alanine [extracellular space] ⇌ Beta-Alanine [periplasm]. Beta-alanine transport via diffusion (extracellular to periplasm), no gene assigned.
- Cadmium [extracellular space] ⇌ Cadmium [periplasm]. Cadmium (Cd+2) transport via diffusion (extracellular to periplasm), no gene assigned.
- Co2+ [extracellular space] ⇌ Co2+ [periplasm]. Cobalt (Co+2) transport via diffusion (extracellular to periplasm), no gene assigned.
- L-Carnitine [extracellular space] ⇌ L-Carnitine [periplasm]. L-carnitine transport via diffusion (extracellular to periplasm), no gene assigned.
- Cu2+ [extracellular space] ⇌ Cu2+ [periplasm]. Copper (Cu+2) transport via diffusion (extracellular to periplasm), no gene assigned.
- D Arabinose [extracellular space] ⇌ D Arabinose [periplasm]. D-arabinose transport via diffusion (extracellular to periplasm), encoded by WP_068495249.1.
- Decanoate (n-C10:0) [extracellular space] ⇌ Decanoate (n-C10:0) [periplasm]. Decanoate transport via diffusion (extracellular to periplasm), no gene assigned.
- D-Lactate [extracellular space] ⇌ D-Lactate [periplasm]. D-lactate transport via diffusion (extracellular to periplasm), no gene assigned.
- D-Serine [extracellular space] ⇌ D-Serine [periplasm]. D-serine transport via diffusion (extracellular to periplasm), no gene assigned.
- Fe2+ [extracellular space] ⇌ Fe2+ [periplasm]. Iron (II) transport via diffusion (extracellular to periplasm), no gene assigned.
- D-Glucose [extracellular space] ⇌ D-Glucose [periplasm]. Glucose transport via diffusion (extracellular to periplasm), no gene assigned.
- D-Glucuronate [extracellular space] ⇌ D-Glucuronate [periplasm]. D-glucuronat transport via diffusion (extracellular to periplasm), no gene assigned.
- L-Glutamine [extracellular space] ⇌ L-Glutamine [periplasm]. L-glutamine transport via diffusion (extracellular to periplasm), no gene assigned.
- Glycine betaine [extracellular space] ⇌ Glycine betaine [periplasm]. Glycine betaine transport via diffusion (extracellular to periplasm), no gene assigned.
- Glycine [extracellular space] ⇌ Glycine [periplasm]. Glycine transport via diffusion (extracellular to periplasm), no gene assigned.
- Reduced glutathione [extracellular space] ⇌ Reduced glutathione [periplasm]. Glutathione transport via diffusion (extracellular to periplasm), no gene assigned.
- H2O [extracellular space] ⇌ H2O [periplasm]. H2O transport via diffusion (extracellular to periplasm), spontaneous (no gene).
- L-Histidine [extracellular space] ⇌ L-Histidine [periplasm]. L-histidine transport via diffusion (extracellular to periplasm), no gene assigned.
- Hexanoate (n-C6:0) [extracellular space] ⇌ Hexanoate (n-C6:0) [periplasm]. Hexanoate transport via diffusion (extracellular to periplasm), no gene assigned.
- L-Idonate [extracellular space] ⇌ L-Idonate [periplasm]. L-idonate transport via diffusion (extracellular to periplasm), no gene assigned.
- L-Isoleucine [extracellular space] ⇌ L-Isoleucine [periplasm]. L-isoleucine transport via diffusion (extracellular to periplasm), no gene assigned.
- Potassium [extracellular space] ⇌ Potassium [periplasm]. Potassium transport via diffusion (extracellular to periplasm), no gene assigned.
- L-Leucine [extracellular space] ⇌ L-Leucine [periplasm]. L-leucine transport via diffusion (extracellular to periplasm), no gene assigned.
- L-Lactate [extracellular space] ⇌ L-Lactate [periplasm]. L-lactate transport via diffusion (extracellular to periplasm), no gene assigned.
- Ammonium [extracellular space] ⇌ Ammonium [periplasm]. Ammonia transport via diffusion (extracellular to periplasm), spontaneous (no gene).
- Octanoate (n-C8:0) [extracellular space] ⇌ Octanoate (n-C8:0) [periplasm]. Octanoate transport via diffusion (extracellular to periplasm), no gene assigned.
- Propionate (n-C3:0) [extracellular space] ⇌ Propionate (n-C3:0) [periplasm]. Propionate transport via diffusion, no gene assigned.
- Putrescine [extracellular space] ⇌ Putrescine [periplasm]. Putrescine transport via diffusion (extracellular to periplasm), no gene assigned.
- D-Ribose [extracellular space] ⇌ D-Ribose [periplasm]. Ribose transport via diffusion (extracellular to periplasm), no gene assigned.
- L-Serine [extracellular space] ⇌ L-Serine [periplasm]. L-serine transport via diffusion (extracellular to periplasm), no gene assigned.
- Shikimate [extracellular space] ⇌ Shikimate [periplasm]. Shikimate transport via diffusion (extracellular to periplasm), no gene assigned.
- Sucrose [extracellular space] ⇌ Sucrose [periplasm]. Sucrose transport transport via diffusion (extracellular to periplasm), no gene assigned.
- Uracil [extracellular space] ⇌ Uracil [periplasm]. Uracil transport via diffusion (extracellular to periplasm), no gene assigned.
- L-Valine [extracellular space] ⇌ L-Valine [periplasm]. L-valine transport via diffusion (extracellular to periplasm), no gene assigned.

Subsystem: Transport, Outer Membrane Porin